External stimuli response > temperature > cold response > cold-responsive mRNA chaperone (CSD)
Zea mays, MapMan bin assignment (MapMan store resource 537)

Identifier: 26.4.3.2
Parent bin: External stimuli response > temperature > cold response

Genes assigned to this bin (1):
- LOC100857032 (Cold shock protein 2)
